Organism: Oryza sativa ssp. japonica
Source: MapMan bin assignment (PLAZA 5.0)

Genes assigned to this bin (1):
- LOC4351605 (5-formyltetrahydrofolate cyclo-ligase-like protein COG0212)

MapMan bin: Coenzyme metabolism > tetrahydrofolate metabolism > tetrahydrofolate (THF) interconversions > 5,10-methenyl-THF synthetase
Identifier: 7.5.7.3
Parent bin: Coenzyme metabolism > tetrahydrofolate metabolism > tetrahydrofolate (THF) interconversions
